Organism: Gossypium barbadense. Proteins placed by automatic annotation (unreviewed entries).

Member: molybdopterin-synthase adenylyltransferase (EC 2.7.7.80); molybdopterin synthase sulfurtransferase (EC 2.8.1.11). Genes: MOCS3 (ES319_A04G013800v1, A0A5J5W357)
  [molybdopterin-synthase sulfur-carrier protein]-C-terminal Gly-Gly + ATP + H(+) = [molybdopterin-synthase sulfur-carrier protein]-C-terminal Gly-Gly-AMP + diphosphate [RHEA:43616]
  [molybdopterin-synthase sulfur-carrier protein]-C-terminal Gly-Gly-AMP + S-sulfanyl-L-cysteinyl-[cysteine desulfurase] + AH2 = [molybdopterin-synthase sulfur-carrier protein]-C-terminal-Gly-aminoethanethioate + L-cysteinyl-[cysteine desulfurase] + A + AMP + 2 H(+) [RHEA:48612]
Member: molybdopterin synthase sulfurtransferase (EC 2.8.1.11); molybdopterin-synthase adenylyltransferase (EC 2.7.7.80). Genes: MOCS3 (ES319_D05G415300v1, A0A5J5RRJ7)
  [molybdopterin-synthase sulfur-carrier protein]-C-terminal Gly-Gly-AMP + S-sulfanyl-L-cysteinyl-[cysteine desulfurase] + AH2 = [molybdopterin-synthase sulfur-carrier protein]-C-terminal-Gly-aminoethanethioate + L-cysteinyl-[cysteine desulfurase] + A + AMP + 2 H(+) [RHEA:48612]
  [molybdopterin-synthase sulfur-carrier protein]-C-terminal Gly-Gly + ATP + H(+) = [molybdopterin-synthase sulfur-carrier protein]-C-terminal Gly-Gly-AMP + diphosphate [RHEA:43616]
Member: tRNA carboxymethyluridine synthase (EC 2.3.1.311). Genes: ES319_A11G041000v1 (A0A2P5W2C4), ES319_D07G060700v1 (A0A5J5QPU6), ES319_A07G060900v1 (A0A5J5V0F8)
  uridine(34) in tRNA + acetyl-CoA + S-adenosyl-L-methionine + H2O = 5-(carboxymethyl)uridine(34) in tRNA + 5'-deoxyadenosine + L-methionine + CoA + 2 H(+) [RHEA:61020]
Other members. Genes: ES319_A12G085800v1 (A0A2P5Y7E5), ES319_1Z190500v1 (A0A5J5NCQ1), ES319_D12G056500v1 (A0A5J5NUS5), ES319_D12G090400v1 (A0A5J5NVY0), ES319_D11G092300v1 (A0A5J5P9L3), ES319_D11G183400v1 (A0A5J5PBR8), ES319_D10G256400v1 (A0A5J5PVP8), ES319_D06G205400v1 (A0A5J5R479), NCS6 (ES319_D05G191100v1, A0A5J5RFF2), ES319_A12G054600v1 (A0A5J5T6M0), ES319_A11G091100v1 (A0A5J5TK45), ES319_A11G178500v1 (A0A5J5TPC0), ES319_A10G234900v1 (A0A5J5U7X3), ES319_A06G183300v1 (A0A5J5VG94), NCS6 (ES319_A05G189700v1, A0A5J5VRP9), ES319_A01G246900v1 (A0A5J5X2A5)

Pathway: 5-methoxycarbonylmethyl-2-thiouridine-tRNA biosynthesis (trna modification) in Gossypium barbadense.
